Ubiquinone biosynthesis in Roseateles toxinivorans

Class: Cofactor biosynthesis. Proteins placed by automatic annotation (unreviewed entries).

Member: chorismate lyase (EC 4.1.3.40). Genes: ubiC (DES47_102184, A0A4R6QPS1)
  chorismate = 4-hydroxybenzoate + pyruvate [RHEA:16505]
Member: 4-hydroxybenzoate polyprenyltransferase (EC 2.5.1.39). Genes: ubiA (DES47_102180, A0A4R6QQL5)
  all-trans-octaprenyl diphosphate + 4-hydroxybenzoate = 4-hydroxy-3-(all-trans-octaprenyl)benzoate + diphosphate [RHEA:27782]
Member: 2-methoxy-6-polyprenyl-1,4-benzoquinol methylase (EC 2.1.1.201); demethylmenaquinone methyltransferase (EC 2.1.1.163). Genes: ubiE (DES47_105362, A0A4R6QJL8)
  a 2-methoxy-6-(all-trans-polyprenyl)benzene-1,4-diol + S-adenosyl-L-methionine = a 5-methoxy-2-methyl-3-(all-trans-polyprenyl)benzene-1,4-diol + S-adenosyl-L-homocysteine + H(+) [RHEA:28286]
  a 2-demethylmenaquinol + S-adenosyl-L-methionine = a menaquinol + S-adenosyl-L-homocysteine + H(+) [RHEA:42640]
Member: 3-demethylubiquinol 3-O-methyltransferase (EC 2.1.1.64); 2-polyprenyl-6-hydroxyphenol methylase (EC 2.1.1.222). Genes: ubiG (DES47_1059, A0A4R6QKD1)
  a 3-demethylubiquinol + S-adenosyl-L-methionine = a ubiquinol + S-adenosyl-L-homocysteine + H(+) [RHEA:44380]
  a 3-(all-trans-polyprenyl)benzene-1,2-diol + S-adenosyl-L-methionine = a 2-methoxy-6-(all-trans-polyprenyl)phenol + S-adenosyl-L-homocysteine + H(+) [RHEA:31411]
Member: 3-demethoxyubiquinol 3-hydroxylase (EC 1.14.99.60). Genes: coq7 (DES47_10652, A0A4R6QHG1)
  a 5-methoxy-2-methyl-3-(all-trans-polyprenyl)benzene-1,4-diol + AH2 + O2 = a 3-demethylubiquinol + A + H2O [RHEA:50908]
Other members. Genes: ubiB (DES47_105332, A0A4R6QJJ4), DES47_105143 (A0A4R6QJS3), ubiV (DES47_103219, A0A4R6QL78), ubiT (DES47_103220, A0A4R6QMA8), ubiU (DES47_103218, A0A4R6QNS4), DES47_103358 (A0A4V3CTC5), DES47_102690 (A0A4V3CTM7)
